AGORA2 Clostridioides difficile ERR2221119, a genome-scale metabolic model of Clostridioides difficile ERR2221119: subsystems with one or two reactions

1. 4-carboxymuconolactone decarboxylase, EC 4.1.1.44
   2-Carboxy-2,5-dihydro-5-oxofuran-2-acetate + H+ => 5-Oxo-4,5-dihydrofuran-2-acetate + CO2  (cytosol)
   Genes: ERR2221119.contigs.RAST.CDS.244
Subsystem: Benzoate degradation

1. Sulfite reductase (ferredoxin), EC 1.8.7.1
   3 Oxidized ferredoxin + 3 H2O + Hydrogen sulfide <=> 3 Reduced ferredoxin + 2 H+ + Sulfite  (cytosol)
   Genes: ERR2221119.contigs.RAST.CDS.3039
2. Thioredoxin reductase (EC 1.8.1.9)
   H+ + NADPH + Oxidized thioredoxin <=> NADP+ + Reduced thioredoxin  (cytosol)
   Genes: ERR2221119.contigs.RAST.CDS.2797 or ERR2221119.contigs.RAST.CDS.1449 or ERR2221119.contigs.RAST.CDS.118
Subsystem: Sulfur metabolism

1. glutamyl-tRNA reductase, EC 1.2.1.70
   L-Glutamyl-tRNA(Glu) + H+ + NADPH => L-Glutamate 1-semialdehyde + NADP+ + tRNA (Glu)  (cytosol)
   Genes: ERR2221119.contigs.RAST.CDS.239
2. Glutamyl-tRNA synthetase, EC 6.1.1.17
   ATP + L-glutamate + tRNA (Glu) => AMP + L-Glutamyl-tRNA(Glu) + Diphosphate  (cytosol)
   Genes: ERR2221119.contigs.RAST.CDS.77
Subsystem: tRNA Charging

1. Carboxylic Acid Dissociation, EC 4.2.1.1
   CO2 + H2O <=> H+ + Bicarbonate  (cytosol)
   Genes: ERR2221119.contigs.RAST.CDS.1854 or ERR2221119.contigs.RAST.CDS.449
Subsystem: Miscellaneous

1. Spore photoproduct lyase (EC 4.1.99.-)
   2-Methylnaphthalene + Fumarate => Naphthyl-2-methyl-succinic acid  (cytosol)
   Genes: ERR2221119.contigs.RAST.CDS.3201
Subsystem: Naphthalene degradation

1. Oxaloacetate Decarboxylase, EC 1.1.1.38, 1.1.1.40, 4.1.1.-, 4.1.1.3
   H+ + Oxaloacetate => CO2 + Pyruvate  (cytosol)
   Genes: ERR2221119.contigs.RAST.CDS.2787 or (ERR2221119.contigs.RAST.CDS.2104 or ERR2221119.contigs.RAST.CDS.2790)
2. ATP:(R)-Glycerate 3-Phosphotransferase Ec:2.7.1.31
   ATP + D-glycerate => 3-Phospho-D-glycerate + ADP + H+  (cytosol)
   Genes: ERR2221119.contigs.RAST.CDS.1286 or ERR2221119.contigs.RAST.CDS.3023
Subsystem: Unassigned

1. Inorganic Diphosphatase, EC 3.6.1.1
   H2O + Diphosphate => H+ + 2 phosphate  (cytosol)
   Genes: ERR2221119.contigs.RAST.CDS.1188 or ERR2221119.contigs.RAST.CDS.839
Subsystem: Oxidative phosphorylation

1. RE1944, EC 2.3.1.65
   ATP + Lipoate <=> lipoyl-AMP(1-) + Diphosphate  (cytosol)
   Genes: ERR2221119.contigs.RAST.CDS.1107
Subsystem: Lipoate metabolism

1. Isochorismate pyruvate-lyase (salicylate-forming), EC 4.1.99.-
   Isochorismate => Pyruvate + Salicylic acid, o-Hydroxybenzoic acid  (cytosol)
   Genes: ERR2221119.contigs.RAST.CDS.3201
Subsystem: Biosynthesis of siderophore group nonribosomal peptides

1. Selenophosphate Synthase, EC 2.7.9.3
   ATP + H2O + Selenide => AMP + phosphate + Selenophosphate  (cytosol)
   Genes: ERR2221119.contigs.RAST.CDS.1666
Subsystem: Selenoamino acid metabolism

1. dTDP-4-dehydrorhamnose reductase, reversible, EC 1.1.1.133
   dTDP-4-dehydro-6-deoxy-L-mannose(2-) + H+ + NADPH <=> dTDP-L-rhamnose + NADP+  (cytosol)
   Genes: ERR2221119.contigs.RAST.CDS.2979
Subsystem: Lipopolysaccharide biosynthesis

1. DTDPglucose 4, 6-Dehydratase, EC 4.2.1.46
   dTDP-glucose(2-) => dTDP-4-dehydro-6-deoxy-alpha-D-glucose(2-) + H2O  (cytosol)
   Genes: ERR2221119.contigs.RAST.CDS.1502 or ERR2221119.contigs.RAST.CDS.2625
Subsystem: Nucleotide sugar metabolism

1. Peptide-methionine thioredoxin-disulfide S-oxidoreductase
   H2O + Peptide-L-methionine + Oxidized thioredoxin <=> Peptide-L-methionine (R)-S-oxide + Reduced thioredoxin  (cytosol)
   Genes: ERR2221119.contigs.RAST.CDS.446
Subsystem: Others